A KEGG organism pathway
Organism: Hermetia illucens (black soldier fly) (Eukaryotes > Animals > Insects > Diptera)
The steps and any description are KEGG's general ones. This genome's genes are matched to them by orthology.

Reaction sequence 1
1) Pyruvate + Thiamin diphosphate => 2-(alpha-Hydroxyethyl)thiamine diphosphate. Pyruvate + Thiamin diphosphate <=> 2-(alpha-Hydroxyethyl)thiamine diphosphate + CO2 (R00014, EC 1.2.4.1). Catalysed by pyruvate dehydrogenase E1 component subunit alpha: 119653737, 119660731; pyruvate dehydrogenase E1 component subunit beta: Pdhb (119652285).
2) 2-(alpha-Hydroxyethyl)thiamine diphosphate + Enzyme N6-(lipoyl)lysine <=> [Dihydrolipoyllysine-residue acetyltransferase] S-acetyldihydrolipoyllysine + Thiamin diphosphate (R03270, EC 1.2.4.1). Catalysed by pyruvate dehydrogenase E1 component subunit alpha: 119653737, 119660731; pyruvate dehydrogenase E1 component subunit beta: Pdhb.
3) [Dihydrolipoyllysine-residue acetyltransferase] S-acetyldihydrolipoyllysine => Acetyl-CoA + Enzyme N6-(dihydrolipoyl)lysine. Acetyl-CoA + Enzyme N6-(dihydrolipoyl)lysine <=> CoA + [Dihydrolipoyllysine-residue acetyltransferase] S-acetyldihydrolipoyllysine (R02569, EC 2.3.1.12). Catalysed by pyruvate dehydrogenase E2 component (dihydrolipoyllysine-residue acetyltransferase): muc (119661177).
  Alternative to steps 1-3: Pyruvate => Acetyl-CoA. Pyruvate + CoA + NAD+ <=> Acetyl-CoA + CO2 + NADH + H+ (R00209, EC 1.2.1.104). Catalysed by pyruvate dehydrogenase E1 component subunit alpha: 119653737, 119660731; pyruvate dehydrogenase E1 component subunit beta: Pdhb; dihydrolipoyl dehydrogenase: 119648397; pyruvate dehydrogenase E2 component (dihydrolipoyllysine-residue acetyltransferase): muc.
4) Enzyme N6-(dihydrolipoyl)lysine <=> Enzyme N6-(lipoyl)lysine. Enzyme N6-(dihydrolipoyl)lysine + NAD+ <=> Enzyme N6-(lipoyl)lysine + NADH + H+ (R07618, EC 1.8.1.4). Catalysed by dihydrolipoyl dehydrogenase: 119648397.

Reaction sequence 2
1) Glycine + Lipoylprotein <=> [Protein]-S8-aminomethyldihydrolipoyllysine + CO2 (R03425, EC 1.4.4.2). Catalysed by glycine cleavage system P protein (glycine dehydrogenase): 119658946.
2) [Protein]-S8-aminomethyldihydrolipoyllysine + Tetrahydrofolate <=> Dihydrolipoylprotein + 5,10-Methylenetetrahydrofolate + Ammonia (R04125, EC 2.1.2.10). Catalysed by glycine cleavage system T protein (aminomethyltransferase): 119660777.
3) Dihydrolipoylprotein <=> Lipoylprotein. Dihydrolipoylprotein + NAD+ <=> Lipoylprotein + NADH + H+ (R03815, EC 1.8.1.4). Catalysed by dihydrolipoyl dehydrogenase: 119648397.
4) From the substrate of step 2: Glycine + Tetrahydrofolate => Ammonia + 5,10-Methylenetetrahydrofolate. Glycine + Tetrahydrofolate + NAD+ <=> 5,10-Methylenetetrahydrofolate + Ammonia + CO2 + NADH + H+ (R01221, EC 1.4.1.27). Catalysed by glycine cleavage system P protein (glycine dehydrogenase): 119658946; dihydrolipoyl dehydrogenase: 119648397; glycine cleavage system T protein (aminomethyltransferase): 119660777; glycine cleavage system H protein: ppl (119648245).

Reaction sequence 3
1) Octanoyl-[acp] => [Glycine cleavage system H]-N6-octanoyl-L-lysine. Octanoyl-[acp] + Glycine cleavage system H <=> [Glycine cleavage system H]-N6-octanoyl-L-lysine + Acyl-carrier protein (R12428, EC 2.3.1.181). Catalysed by lipoyl(octanoyl) transferase 2: Lipt2 (119648191).
2) [Glycine cleavage system H]-N6-octanoyl-L-lysine => Dihydrolipoylprotein. [Glycine cleavage system H]-N6-octanoyl-L-lysine + [Fe-S] cluster scaffold protein carrying a [4Fe-4S]2+ cluster + 2 S-Adenosyl-L-methionine + 2 Reduced [2Fe-2S] ferredoxin + 8 H+ <=> Dihydrolipoylprotein + [Fe-S] cluster scaffold protein + 2 Hydrogen sulfide + 4 Fe2+ + 2 L-Methionine + 2 5'-Deoxyadenosine + 2 Oxidized [2Fe-2S] ferredoxin (R12424, EC 2.8.1.8). Catalysed by lipoyl synthase: Las (119647668).
3) Dihydrolipoylprotein => Enzyme N6-(dihydrolipoyl)lysine. Dihydrolipoylprotein + Lipoyl-carrier protein E2 <=> Glycine cleavage system H + Enzyme N6-(dihydrolipoyl)lysine (R12432, EC 2.3.1.204). Catalysed by lipoyltransferase 1: Lipt1 (119655407).

Reaction sequence 4
1) Octanoyl-[acp] => [Lipoyl-carrier protein E2]-N6-octanoyl-L-lysine. Octanoyl-[acp] + Lipoyl-carrier protein E2 <=> [Lipoyl-carrier protein E2]-N6-octanoyl-L-lysine + Acyl-carrier protein (R12427, EC 2.3.1.181). Catalysed by lipoyltransferase 1: Lipt1.
2) [Lipoyl-carrier protein E2]-N6-octanoyl-L-lysine => Enzyme N6-(dihydrolipoyl)lysine. [Lipoyl-carrier protein E2]-N6-octanoyl-L-lysine + [Fe-S] cluster scaffold protein carrying a [4Fe-4S]2+ cluster + 2 S-Adenosyl-L-methionine + 2 Reduced [2Fe-2S] ferredoxin + 8 H+ <=> Enzyme N6-(dihydrolipoyl)lysine + [Fe-S] cluster scaffold protein + 2 Hydrogen sulfide + 4 Fe2+ + 2 L-Methionine + 2 5'-Deoxyadenosine + 2 Oxidized [2Fe-2S] ferredoxin (R12423, EC 2.8.1.8). Catalysed by lipoyl synthase: Las.
3) From the substrate of step 1: Octanoyl-[acp] => [Glycine cleavage system H]-N6-octanoyl-L-lysine. Reaction R12428 (Lipt2), as in step 1 of reaction sequence 3.
4) [Glycine cleavage system H]-N6-octanoyl-L-lysine => Dihydrolipoylprotein. Reaction R12424 (Las), as in step 2 of reaction sequence 3.

Further reactions
  Links Enzyme N6-(dihydrolipoyl)lysine + 2-Methylpropanoyl-CoA and [Dihydrolipoyllysine-residue (2-methylpropanoyl)transferase] S-(2-methylpropanoyl)dihydrolipoyllysine. 2-Methylpropanoyl-CoA + Enzyme N6-(dihydrolipoyl)lysine <=> CoA + [Dihydrolipoyllysine-residue (2-methylpropanoyl)transferase] S-(2-methylpropanoyl)dihydrolipoyllysine (R02662, EC 2.3.1.168). Catalysed by 2-oxoisovalerate dehydrogenase E2 component (dihydrolipoyl transacylase): Dbct (119657722).
  Links Enzyme N6-(dihydrolipoyl)lysine + (S)-2-Methylbutanoyl-CoA and [Dihydrolipoyllysine-residue (2-methylpropanoyl)transferase] S-(2-methylbutanoyl)dihydrolipoyllysine. (S)-2-Methylbutanoyl-CoA + Enzyme N6-(dihydrolipoyl)lysine <=> CoA + [Dihydrolipoyllysine-residue (2-methylpropanoyl)transferase] S-(2-methylbutanoyl)dihydrolipoyllysine (R03174, EC 2.3.1.168). Catalysed by 2-oxoisovalerate dehydrogenase E2 component (dihydrolipoyl transacylase): Dbct.
  Links Enzyme N6-(dihydrolipoyl)lysine + 3-Methylbutanoyl-CoA and [Dihydrolipoyllysine-residue (2-methylpropanoyl)transferase] S-(3-methylbutanoyl)dihydrolipoyllysine. 3-Methylbutanoyl-CoA + Enzyme N6-(dihydrolipoyl)lysine <=> CoA + [Dihydrolipoyllysine-residue (2-methylpropanoyl)transferase] S-(3-methylbutanoyl)dihydrolipoyllysine (R04097, EC 2.3.1.168). Catalysed by 2-oxoisovalerate dehydrogenase E2 component (dihydrolipoyl transacylase): Dbct.
  2-Oxoglutarate + Thiamin diphosphate => 3-Carboxy-1-hydroxypropyl-ThPP. 2-Oxoglutarate + Thiamin diphosphate <=> 3-Carboxy-1-hydroxypropyl-ThPP + CO2 (R00621, EC 1.2.4.2). Catalysed by 2-oxoglutarate dehydrogenase E1 component: Nc73EF (119648654).
  3-Carboxy-1-hydroxypropyl-ThPP + Enzyme N6-(lipoyl)lysine <=> [Dihydrolipoyllysine-residue succinyltransferase] S-succinyldihydrolipoyllysine + Thiamin diphosphate (R03316, EC 1.2.4.2). Catalysed by 2-oxoglutarate dehydrogenase E1 component: Nc73EF.
  Links Thiamin diphosphate + 3-Methyl-2-oxobutanoic acid and 2-Methyl-1-hydroxypropyl-ThPP. 3-Methyl-2-oxobutanoic acid + Thiamin diphosphate <=> 2-Methyl-1-hydroxypropyl-ThPP + CO2 (R07599, EC 1.2.4.4). Catalysed by 2-oxoisovalerate dehydrogenase E1 component subunit alpha: BckdhA (119659406); 2-oxoisovalerate dehydrogenase E1 component subunit beta: BckdhB (119647996).
  Links 2-Methyl-1-hydroxypropyl-ThPP + Enzyme N6-(lipoyl)lysine and Thiamin diphosphate + [Dihydrolipoyllysine-residue (2-methylpropanoyl)transferase] S-(2-methylpropanoyl)dihydrolipoyllysine. 2-Methyl-1-hydroxypropyl-ThPP + Enzyme N6-(lipoyl)lysine <=> [Dihydrolipoyllysine-residue (2-methylpropanoyl)transferase] S-(2-methylpropanoyl)dihydrolipoyllysine + Thiamin diphosphate (R07600, EC 1.2.4.4). Catalysed by 2-oxoisovalerate dehydrogenase E1 component subunit alpha: BckdhA; 2-oxoisovalerate dehydrogenase E1 component subunit beta: BckdhB.
  Links Thiamin diphosphate + 4-Methyl-2-oxopentanoate and 3-Methyl-1-hydroxybutyl-ThPP. 4-Methyl-2-oxopentanoate + Thiamin diphosphate <=> 3-Methyl-1-hydroxybutyl-ThPP + CO2 (R07601, EC 1.2.4.4). Catalysed by 2-oxoisovalerate dehydrogenase E1 component subunit alpha: BckdhA; 2-oxoisovalerate dehydrogenase E1 component subunit beta: BckdhB.
  Links 3-Methyl-1-hydroxybutyl-ThPP + Enzyme N6-(lipoyl)lysine and Thiamin diphosphate + [Dihydrolipoyllysine-residue (2-methylpropanoyl)transferase] S-(3-methylbutanoyl)dihydrolipoyllysine. 3-Methyl-1-hydroxybutyl-ThPP + Enzyme N6-(lipoyl)lysine <=> [Dihydrolipoyllysine-residue (2-methylpropanoyl)transferase] S-(3-methylbutanoyl)dihydrolipoyllysine + Thiamin diphosphate (R07602, EC 1.2.4.4). Catalysed by 2-oxoisovalerate dehydrogenase E1 component subunit alpha: BckdhA; 2-oxoisovalerate dehydrogenase E1 component subunit beta: BckdhB.
  Links Thiamin diphosphate + (S)-3-Methyl-2-oxopentanoic acid and 2-Methyl-1-hydroxybutyl-ThPP. (S)-3-Methyl-2-oxopentanoic acid + Thiamin diphosphate <=> 2-Methyl-1-hydroxybutyl-ThPP + CO2 (R07603, EC 1.2.4.4). Catalysed by 2-oxoisovalerate dehydrogenase E1 component subunit alpha: BckdhA; 2-oxoisovalerate dehydrogenase E1 component subunit beta: BckdhB.
  Links 2-Methyl-1-hydroxybutyl-ThPP + Enzyme N6-(lipoyl)lysine and Thiamin diphosphate + [Dihydrolipoyllysine-residue (2-methylpropanoyl)transferase] S-(2-methylbutanoyl)dihydrolipoyllysine. 2-Methyl-1-hydroxybutyl-ThPP + Enzyme N6-(lipoyl)lysine <=> [Dihydrolipoyllysine-residue (2-methylpropanoyl)transferase] S-(2-methylbutanoyl)dihydrolipoyllysine + Thiamin diphosphate (R07604, EC 1.2.4.4). Catalysed by 2-oxoisovalerate dehydrogenase E1 component subunit alpha: BckdhA; 2-oxoisovalerate dehydrogenase E1 component subunit beta: BckdhB.
  Thiamin diphosphate + 2-Oxoadipate => 4-Carboxy-1-hydroxybutyryl-ThPP. 2-Oxoadipate + Thiamin diphosphate <=> 4-Carboxy-1-hydroxybutyryl-ThPP + CO2 (R13166, EC 1.2.4.-). Catalysed by 2-oxoadipate dehydrogenase E1 component: 119658597.
  4-Carboxy-1-hydroxybutyryl-ThPP + Enzyme N6-(lipoyl)lysine <=> [Dihydrolipoyllysine-residue succinyltransferase] S-glutaryldihydrolipoyllysine + Thiamin diphosphate (R13167, EC 1.2.4.-). Catalysed by 2-oxoadipate dehydrogenase E1 component: 119658597.
  [Dihydrolipoyllysine-residue succinyltransferase] S-glutaryldihydrolipoyllysine => Enzyme N6-(dihydrolipoyl)lysine + Glutaryl-CoA. Glutaryl-CoA + Enzyme N6-(dihydrolipoyl)lysine <=> CoA + [Dihydrolipoyllysine-residue succinyltransferase] S-glutaryldihydrolipoyllysine (R02571, EC 2.3.1.61). Catalysed by 2-oxoglutarate dehydrogenase E2 component (dihydrolipoamide succinyltransferase): 119658767.
  [Dihydrolipoyllysine-residue succinyltransferase] S-succinyldihydrolipoyllysine => Succinyl-CoA + Enzyme N6-(dihydrolipoyl)lysine. Succinyl-CoA + Enzyme N6-(dihydrolipoyl)lysine <=> CoA + [Dihydrolipoyllysine-residue succinyltransferase] S-succinyldihydrolipoyllysine (R02570, EC 2.3.1.61). Catalysed by 2-oxoglutarate dehydrogenase E2 component (dihydrolipoamide succinyltransferase): 119658767.
  Lipoyl-AMP => Enzyme N6-(lipoyl)lysine. Lipoyl-AMP + Lipoyl-carrier protein E2 <=> Enzyme N6-(lipoyl)lysine + AMP (R12450). Catalysed by lipoyltransferase 1: Lipt1.

This pathway is Lipoic acid metabolism - Hermetia illucens (black soldier fly).
KEGG pathway his00785
Class: Metabolism > Metabolism of cofactors and vitamins

Modules complete in this genome
  Glycine cleavage system (M00621)
  Pyruvate oxidation, pyruvate => acetyl-CoA (M00307)
  Lipoic acid biosynthesis, eukaryotes, octanoyl-ACP => dihydrolipoyl-H (M00882)
  Lipoic acid biosynthesis, animals and bacteria, octanoyl-ACP => dihydrolipoyl-H => dihydrolipoyl-E2 (M00883)
